A KEGG organism pathway
Organism: Amycolatopsis keratiniphila (Prokaryotes > Bacteria > Actinomycetota > Amycolatopsis)
Derived from the reference map by orthology, which does not show that the pathway is active here.

Reactions:
* Anthranilate => Anthraniloyl-CoA. ATP + Anthranilate + CoA <=> AMP + Diphosphate + Anthraniloyl-CoA (R00982, EC 6.2.1.32). Catalysed by 2-aminobenzoate-CoA ligase: abmG (AORI_3474).
* Anthraniloyl-CoA => 2-Amino-5-oxocyclohex-1-enecarbonyl-CoA. Anthraniloyl-CoA + Oxygen + 2 NADH + 2 H+ <=> 2-Amino-5-oxocyclohex-1-enecarbonyl-CoA + H2O + 2 NAD+ (R03998, EC 1.14.13.40). Catalysed by anthraniloyl-CoA monooxygenase: AORI_7153.
* Anthraniloyl-CoA => 2-Amino-5-oxocyclohex-1-enecarbonyl-CoA. Anthraniloyl-CoA + Oxygen + 2 NADPH + 2 H+ <=> 2-Amino-5-oxocyclohex-1-enecarbonyl-CoA + H2O + 2 NADP+ (R03999, EC 1.14.13.40). Catalysed by anthraniloyl-CoA monooxygenase: AORI_7153.
* Benzoyl phosphate => Benzoate. Benzoyl phosphate + H2O <=> Benzoate + Orthophosphate (R01421, EC 3.6.1.7). Catalysed by acylphosphatase: acyP (AORI_5974).
* 4-Hydroxy-3-methoxy-benzaldehyde => Vanillate. 4-Hydroxy-3-methoxy-benzaldehyde + NAD+ + H2O <=> Vanillate + NADH + H+ (R05699, EC 1.2.1.67). Catalysed by vanillin dehydrogenase: AORI_5375.
* 4-Hydroxybenzaldehyde => 4-Hydroxybenzoate. 4-Hydroxybenzaldehyde + NAD+ + H2O <=> 4-Hydroxybenzoate + NADH + H+ (R01293, EC 1.2.1.28). Catalysed by benzaldehyde dehydrogenase (NAD): xylC (AORI_0924).
* 4-Hydroxyphenylglyoxylate => 4-Hydroxybenzaldehyde. 4-Hydroxyphenylglyoxylate <=> 4-Hydroxybenzaldehyde + CO2 (R02672, EC 4.1.1.7). Catalysed by benzoylformate decarboxylase: mdlC (AORI_7318).
* alpha-Oxo-benzeneacetic acid => Benzaldehyde. alpha-Oxo-benzeneacetic acid <=> Benzaldehyde + CO2 (R01764, EC 4.1.1.7). Catalysed by benzoylformate decarboxylase: mdlC.
* Benzaldehyde => Benzoate. Benzaldehyde + NAD+ + H2O <=> Benzoate + NADH + H+ (R01419, EC 1.2.1.28). Catalysed by benzaldehyde dehydrogenase (NAD): xylC.
* Crotonoyl-CoA => (S)-3-Hydroxybutanoyl-CoA. (S)-3-Hydroxybutanoyl-CoA <=> Crotonoyl-CoA + H2O (R03026, EC 4.2.1.17). Catalysed by enoyl-CoA hydratase: paaG (AORI_0548), paaG (AORI_6319).
* Thiobenzamide => Thiobenzamide S-oxide. Thiobenzamide + Oxygen + NADPH + H+ <=> Thiobenzamide S-oxide + NADP+ + H2O (R07836, EC 1.14.13.-). Catalysed by monooxygenase: AORI_2140, AORI_4737.
* Thiobenzamide S-oxide => Thiobenzamide S,S-dioxide. Thiobenzamide S-oxide + NADPH + H+ + Oxygen <=> Thiobenzamide S,S-dioxide + NADP+ + H2O (R07837, EC 1.14.13.-). Catalysed by monooxygenase: AORI_2140, AORI_4737.
* Benzamide => Benzoate. Benzamide + H2O <=> Benzoate + Ammonia (R05590, EC 3.5.1.4). Catalysed by amidase: amiE (AORI_1218), amiE (AORI_6943), amiE (AORI_1879), amiE (AORI_4415), amiE (AORI_4204), amiE (AORI_0426), amiE (AORI_3116).

This pathway is Aminobenzoate degradation - Amycolatopsis keratiniphila.
KEGG pathway aoi00627
Class: Metabolism > Xenobiotics biodegradation and metabolism
